A KEGG organism pathway
Organism: Pseudomonas chlororaphis PA23 (Prokaryotes > Bacteria > other Gammaproteobacteria > Pseudomonas)
Derived from the reference map by orthology, which does not show that the pathway is active here.

Reaction sequence 1:
1) beta-D-Glucose 6-phosphate => D-Glucono-1,5-lactone 6-phosphate. beta-D-Glucose 6-phosphate + NADP+ <=> D-Glucono-1,5-lactone 6-phosphate + NADPH + H+ (R02736, EC 1.1.1.363, 1.1.1.49). Catalysed by glucose-6-phosphate 1-dehydrogenase: EY04_13860, EY04_23370. Alternatively: beta-D-Glucose 6-phosphate + NAD+ <=> D-Glucono-1,5-lactone 6-phosphate + NADH + H+ (R10907, EC 1.1.1.363). Catalysed by glucose-6-phosphate 1-dehydrogenase: EY04_13860, EY04_23370.
2) D-Glucono-1,5-lactone 6-phosphate => 6-Phospho-D-gluconate. D-Glucono-1,5-lactone 6-phosphate + H2O <=> 6-Phospho-D-gluconate (R02035, EC 3.1.1.31). Catalysed by 6-phosphogluconolactonase: EY04_23365; 6-phosphogluconolactonase: EY04_13110.
3) 6-Phospho-D-gluconate => D-Ribulose 5-phosphate. 6-Phospho-D-gluconate + NADP+ <=> D-Ribulose 5-phosphate + CO2 + NADPH + H+ (R01528, EC 1.1.1.44). Catalysed by 6-phosphogluconate dehydrogenase: EY04_13855. Alternatively: 6-Phospho-D-gluconate + NAD+ <=> D-Ribulose 5-phosphate + CO2 + NADH + H+ (R10221, EC 1.1.1.343). Catalysed by 6-phosphogluconate dehydrogenase: EY04_13855.
4) D-Ribulose 5-phosphate <=> D-Xylulose 5-phosphate (R01529, EC 5.1.3.1). Catalysed by ribulose-phosphate 3-epimerase: EY04_32420.
5) From the product of step 3: D-Ribulose 5-phosphate <=> D-Ribose 5-phosphate. D-Ribose 5-phosphate <=> D-Ribulose 5-phosphate (R01056, EC 5.3.1.6). Catalysed by ribose 5-phosphate isomerase A: EY04_31135; ribose 5-phosphate isomerase B: EY04_18710.
6) D-Ribose 5-phosphate + D-Xylulose 5-phosphate <=> Sedoheptulose 7-phosphate + D-Glyceraldehyde 3-phosphate. Sedoheptulose 7-phosphate + D-Glyceraldehyde 3-phosphate <=> D-Ribose 5-phosphate + D-Xylulose 5-phosphate (R01641, EC 2.2.1.1). Catalysed by transketolase: EY04_31695.
7) Sedoheptulose 7-phosphate + D-Glyceraldehyde 3-phosphate <=> D-Erythrose 4-phosphate + D-Fructose 6-phosphate (R08575, EC 2.2.1.2). Catalysed by transaldolase: EY04_09515.
8) D-Erythrose 4-phosphate + D-Xylulose 5-phosphate <=> D-Fructose 6-phosphate + D-Glyceraldehyde 3-phosphate. D-Fructose 6-phosphate + D-Glyceraldehyde 3-phosphate <=> D-Erythrose 4-phosphate + D-Xylulose 5-phosphate (R01067, EC 2.2.1.1). Catalysed by transketolase: EY04_31695.
9) D-Fructose 6-phosphate <=> alpha-D-Glucose 6-phosphate. alpha-D-Glucose 6-phosphate <=> D-Fructose 6-phosphate (R13199, EC 5.3.1.9). Catalysed by glucose-6-phosphate isomerase: EY04_26755.
10) alpha-D-Glucose 6-phosphate <=> beta-D-Glucose 6-phosphate (R02739, EC 5.3.1.9). Catalysed by glucose-6-phosphate isomerase: EY04_26755.

Reaction sequence 2:
1) beta-D-Glucose 6-phosphate => D-Glucono-1,5-lactone 6-phosphate. Reaction R02736 (EY04_13860, EY04_23370), as in step 1 of reaction sequence 1.
2) D-Glucono-1,5-lactone 6-phosphate => 6-Phospho-D-gluconate. Reaction R02035 (EY04_23365, EY04_13110), as in step 2 of reaction sequence 1.
3) 6-Phospho-D-gluconate => 2-Dehydro-3-deoxy-6-phospho-D-gluconate. 6-Phospho-D-gluconate <=> 2-Dehydro-3-deoxy-6-phospho-D-gluconate + H2O (R02036, EC 4.2.1.12). Catalysed by phosphogluconate dehydratase: EY04_23430.
4) 2-Dehydro-3-deoxy-6-phospho-D-gluconate <=> D-Glyceraldehyde 3-phosphate + Pyruvate (R05605, EC 4.1.2.14). Catalysed by 2-dehydro-3-deoxyphosphogluconate aldolase / (4S)-4-hydroxy-2-oxoglutarate aldolase: EY04_23360.

Further reactions:
* D-Fructose 1,6-bisphosphate <=> D-Glyceraldehyde 3-phosphate. D-Fructose 1,6-bisphosphate <=> Glycerone phosphate + D-Glyceraldehyde 3-phosphate (R01068, EC 4.1.2.13). Catalysed by fructose-bisphosphate aldolase, class II: EY04_31720.
* D-Ribose 5-phosphate <=> 5-Phospho-alpha-D-ribose 1-diphosphate. ATP + D-Ribose 5-phosphate <=> AMP + 5-Phospho-alpha-D-ribose 1-diphosphate (R01049, EC 2.7.6.1). Catalysed by ribose-phosphate pyrophosphokinase: EY04_14790, EY04_26130.
* 2-Dehydro-3-deoxy-D-gluconate => 2-Dehydro-3-deoxy-6-phospho-D-gluconate. ATP + 2-Dehydro-3-deoxy-D-gluconate <=> ADP + 2-Dehydro-3-deoxy-6-phospho-D-gluconate (R01541, EC 2.7.1.45). Catalysed by 2-dehydro-3-deoxygluconokinase: EY04_18595.
* 6-Phospho-D-gluconate => 6-Phospho-2-dehydro-D-gluconate. 6-Phospho-D-gluconate + NAD+ <=> 6-Phospho-2-dehydro-D-gluconate + NADH + H+ (R02032, EC 1.1.1.43). Catalysed by phosphogluconate 2-dehydrogenase: EY04_16640.
* 6-Phospho-D-gluconate => 6-Phospho-2-dehydro-D-gluconate. 6-Phospho-D-gluconate + NADP+ <=> 6-Phospho-2-dehydro-D-gluconate + NADPH + H+ (R02034, EC 1.1.1.43). Catalysed by phosphogluconate 2-dehydrogenase: EY04_16640.
* D-Xylulose 5-phosphate => D-Glyceraldehyde 3-phosphate. D-Xylulose 5-phosphate + Orthophosphate <=> Acetyl phosphate + D-Glyceraldehyde 3-phosphate + H2O (R01621, EC 4.1.2.9). Catalysed by xylulose-5-phosphate/fructose-6-phosphate phosphoketolase: EY04_14685.
* D-Glyceraldehyde 3-phosphate => 3-Phospho-D-glycerate. D-Glyceraldehyde 3-phosphate + NADP+ + H2O <=> 3-Phospho-D-glycerate + NADPH + H+ (R01058, EC 1.2.1.9). Catalysed by glyceraldehyde-3-phosphate dehydrogenase (NADP+): EY04_19140.
* D-Fructose 1,6-bisphosphate => D-Fructose 6-phosphate. D-Fructose 1,6-bisphosphate + H2O <=> D-Fructose 6-phosphate + Orthophosphate (R00762, EC 3.1.3.11). Catalysed by fructose-1,6-bisphosphatase I: EY04_01325.
* alpha-D-Glucose 6-phosphate <=> beta-D-Fructose 6-phosphate (R02740, EC 5.3.1.9). Catalysed by glucose-6-phosphate isomerase: EY04_26755.
* D-Gluconic acid => 6-Phospho-D-gluconate. ATP + D-Gluconic acid <=> ADP + 6-Phospho-D-gluconate (R01737, EC 2.7.1.12). Catalysed by gluconokinase: EY04_23215.
* D-Gluconic acid <=> 2-Keto-D-gluconic acid. D-Gluconic acid + NADP+ <=> 2-Keto-D-gluconic acid + NADPH + H+ (R01739, EC 1.1.1.215). Catalysed by glyoxylate/hydroxypyruvate/2-ketogluconate reductase: EY04_04370.
* 2-Keto-D-gluconic acid => 6-Phospho-2-dehydro-D-gluconate. ATP + 2-Keto-D-gluconic acid <=> ADP + 6-Phospho-2-dehydro-D-gluconate (R02658, EC 2.7.1.13). Catalysed by dehydrogluconokinase: EY04_16630.
* D-Gluconic acid => 2-Keto-D-gluconic acid. D-Gluconic acid + FAD <=> 2-Keto-D-gluconic acid + FADH2 (R01741, EC 1.1.99.3). Catalysed by gluconate 2-dehydrogenase alpha chain: EY04_29215; gluconate 2-dehydrogenase gamma chain: EY04_29220; gluconate 2-dehydrogenase (acceptor) , cytochrome c subunit: EY04_14915, EY04_29210.
* D-Glycerate => 2-Phospho-D-glycerate. D-Glycerate + ATP <=> 2-Phospho-D-glycerate + ADP (R08572, EC 2.7.1.165). Catalysed by glycerate 2-kinase: EY04_07995.
* D-Ribose <=> D-Ribose 5-phosphate. ATP + D-Ribose <=> ADP + D-Ribose 5-phosphate (R01051, EC 2.7.1.15). Catalysed by ribokinase: EY04_09925.
* alpha-D-Ribose 1-phosphate <=> D-Ribose 5-phosphate (R01057, EC 5.4.2.2). Catalysed by phosphoglucomutase: EY04_16230; phosphomannomutase / phosphoglucomutase: EY04_30355.
* 2-Amino-2-deoxy-D-gluconate => 2-Dehydro-3-deoxy-D-gluconate. 2-Amino-2-deoxy-D-gluconate <=> 2-Dehydro-3-deoxy-D-gluconate + Ammonia (R01544, EC 4.3.1.9). Catalysed by glucosaminate ammonia-lyase: EY04_04125.
* Deoxyribose <=> 2-Deoxy-D-ribose 5-phosphate. 2-Deoxy-D-ribose 5-phosphate + ADP <=> Deoxyribose + ATP (R02750, EC 2.7.1.15). Catalysed by ribokinase: EY04_09925.
* D-Glucose => D-Glucono-1,5-lactone. D-Glucose + Ubiquinone <=> D-Glucono-1,5-lactone + Ubiquinol (R06620, EC 1.1.5.2). Catalysed by quinoprotein glucose dehydrogenase: EY04_25050.
* D-Ribose 1,5-bisphosphate => 5-Phospho-alpha-D-ribose 1-diphosphate. D-Ribose 1,5-bisphosphate + ATP <=> 5-Phospho-alpha-D-ribose 1-diphosphate + ADP (R06836, EC 2.7.4.23). Catalysed by ribose 1,5-bisphosphokinase: EY04_22815.

This pathway is Pentose phosphate pathway - Pseudomonas chlororaphis PA23.
KEGG pathway pch00030
Class: Metabolism > Carbohydrate metabolism

The pentose phosphate pathway is a process of glucose turnover that produces NADPH as reducing equivalents and pentoses as essential parts of nucleotides. There are two different phases in the pathway. One is irreversible oxidative phase in which glucose-6P is converted to ribulose-5P by oxidative decarboxylation, and NADPH is generated. The other is reversible non-oxidative phase in which phosphorylated sugars are interconverted to generate xylulose-5P, ribulose-5P, and ribose-5P. Phosphoribosyl pyrophosphate (PRPP) formed from ribose-5P is an activated compound used in the biosynthesis of histidine and purine/pyrimidine nucleotides. This pathway map also shows the Entner-Doudoroff pathway where 6-P-gluconate is dehydrated and then cleaved into pyruvate and glyceraldehyde-3P.

Modules complete in this genome:
* Pentose phosphate pathway (Pentose phosphate cycle) (M00004)
* PRPP biosynthesis, ribose-5P => PRPP (M00005)
* Pentose phosphate pathway, oxidative phase, glucose-6P => ribulose-5P (M00006)
* Pentose phosphate pathway, non-oxidative phase, fructose-6P => ribose-5P (M00007)
* Entner-Doudoroff pathway, glucose-6P => glyceraldehyde-3P + pyruvate (M00008)
